One subsystem of KBase model GCF_000023945.1, a genome-scale metabolic model of Halorhabdus utahensis DSM 12940: 3 reactions and 2 genes.
The model file names no subsystems; reactions are grouped by the subsystem or pathway that their identifiers have in BiGG, VMH, KEGG or MetaCyc, so a group may be only a fragment of its pathway.

- 3-Hydroxypropanoyl-CoA <-> H2O + Acrylyl-CoA in the cytosol. 3-Hydroxypropionyl-CoA hydro-lyase (EC 4.2.1.116, 4.2.1.17), encoded by HUTA_RS14095 and HUTA_RS03485.
- L-Aspartate + H+ -> CO2 + beta-Alanine in the cytosol. L-aspartate 1-carboxy-lyase (beta-alanine-forming) (EC 4.1.1.11, 4.1.1.15), no gene assigned.
- ATP + beta-Alanine + Pantoate -> PPi + AMP + 2 H+ + PAN in the cytosol. (R)-Pantoate:beta-alanine ligase (AMP-forming) (EC 6.3.2.1), no gene assigned.

Genes: HUTA_RS14095, HUTA_RS03485

Subsystem: beta-Alanine metabolism